Organism: Paenibacillus sacheonensis. Proteins placed by automatic annotation (unreviewed entries).

Sub-pathway: D-glyceraldehyde 3-phosphate and acetaldehyde from 2-deoxy-alpha-D-ribose 1-phosphate
Step 2 of 2: deoxyribose-phosphate aldolase (EC 4.1.2.4). Genes: deoC (GT003_05770, A0A7X4YLC8)
  2-deoxy-D-ribose 5-phosphate = D-glyceraldehyde 3-phosphate + acetaldehyde [RHEA:12821]

Pathway: 2-deoxy-D-ribose 1-phosphate degradation (carbohydrate degradation) in Paenibacillus sacheonensis.
